Target: Fgd6
Organism: Mus musculus (translated from human by orthology)
Identifier: Q69ZL1
Protein name: FYVE, RhoGEF and PH domain-containing protein 6

Regulation collected from pathway and interaction resources:
Acvr1 (Activin receptor type-1) acts on Fgd6 [HPRD, PhosphoPoint; PMID 15761153]
Creb1 (Cyclic AMP-responsive element-binding protein 1) activates Fgd6 [SPIKE; PMID 20864035]
Ar (Androgen receptor) regulates transcription of Fgd6 [HTRIdb; PMID 20610535]
Binding partners, no direction known: Ywhag [HINT, HPRD; PMID 33961781, 36931259, 15324660]; Ywhah [HINT, IntAct; PMID 33961781, 36931259]